Organism: Cinclus mexicanus. Proteins placed by automatic annotation (unreviewed entries).

Sub-pathway: UMP from uridine
Step 1 of 1: uridine/cytidine kinase (EC 2.7.1.48). Genes: Uck2 (CINMEX_R13177, A0A7L2JYR6)
  uridine + ATP = UMP + ADP + H(+) [RHEA:16825]
  cytidine + ATP = CMP + ADP + H(+) [RHEA:24674]
Step 1 of 1: uridine/cytidine kinase (EC 2.7.1.48). Genes: Uckl1_0 (CINMEX_R02066, A0A7L2JBY5), Uckl1_1 (CINMEX_R08624, A0A7L2JIZ6), Uck1 (CINMEX_R03262, A0A7L2JVR7)
  cytidine + ATP = CMP + ADP + H(+) [RHEA:24674]
  uridine + ATP = UMP + ADP + H(+) [RHEA:16825]

Sub-pathway: uracil from uridine (phosphorylase route)
Step 1 of 1: uridine phosphorylase (EC 2.4.2.3); pyrimidine-nucleoside phosphorylase (EC 2.4.2.2). Genes: Upp2 (CINMEX_R10971, A0A7L2J4H2), Upp1 (CINMEX_R08547, A0A7L2JIK8)
  uridine + phosphate = alpha-D-ribose 1-phosphate + uracil [RHEA:24388]

Pathway: UMP biosynthesis via salvage pathway (pyrimidine metabolism) in Cinclus mexicanus.
